Organism: Xenorhabdus stockiae. Proteins placed by automatic annotation (unreviewed entries).

Sub-pathway: glycine from L-serine
Step 1 of 1: glycine hydroxymethyltransferase (EC 2.1.2.1). Genes: glyA (Xsto_02935, A0A2D0KM60)
  (6R)-5,10-methylene-5,6,7,8-tetrahydrofolate + glycine + H2O = (6S)-5,6,7,8-tetrahydrofolate + L-serine [RHEA:15481]

Pathway: glycine biosynthesis (amino-acid biosynthesis) in Xenorhabdus stockiae.
